chlorophyll cycle

Organism: Zea mays M37W
Source: MaizeGDB_E2P2_M37W E2P2 pathway table (computationally predicted pathway/genome database)

Steps:
1. chlorophyllide b + phytyl diphosphate + 2 H+ => chlorophyll b + diphosphate (EC 2.5.1.62; RXN-7674)
   no enzyme is linked to this step in the database
   follows step 7
2. chlorophyll b + NAD(P)H => 71-hydroxychlorophyll a + NAD(P)+ (EC 1.1.1.294; RXN-7678)
   enzyme: chlorophyll(ide) b reductase, encoded by Zm00032ab122440, Zm00032ab225610, Zm00032ab323870
3. 71-hydroxychlorophyll a + 2 reduced ferredoxin [iron-sulfur] cluster + 2 H+ => chlorophyll a + 2 oxidized ferredoxin [iron-sulfur] cluster + H2O (EC 1.17.7.2; RXN-7679)
   enzyme: 7-hydroxymethyl chlorophyll a reductase, encoded by Zm00032ab039770
4. chlorophyll a + diphosphate => chlorophyllide a + phytyl diphosphate + H+ (EC 2.5.1.62; RXN1F-66)
   enzyme: chlorophyll synthase, encoded by Zm00032ab298280
5. chlorophyllide a + dioxygen + NADPH + H+ => 71-hydroxychlorophyllide a + H2O + NADP+ (EC 1.13.12.14; RXN-7676)
   no enzyme is linked to this step in the database
6. 71-hydroxychlorophyllide a + dioxygen + NADPH + H+ => 71-dihydroxychlorophyllide a + H2O + NADP+ (EC 1.13.12.14; RXN-7677)
   no enzyme is linked to this step in the database
7. 71-dihydroxychlorophyllide a => chlorophyllide b + H2O (RXN-18400; spontaneous)

Genes (5): Zm00032ab122440, Zm00032ab225610, Zm00032ab323870, Zm00032ab039770, Zm00032ab298280

Identifier: PWY-5068
Synonyms: chlorophyll b biosynthesis
Pathway class: Chlorophyll a Biosynthesis
Linked pathways: chlorophyll a -> chlorophyll a degradation I; phytyl diphosphate -> phytyl diphosphate biosynthesis; chlorophyllide a -> 3,8-divinyl-chlorophyllide a biosynthesis I (aerobic, light-dependent)
Evidence in the reference record: computational
References: PMID 9770552

Summary (from the reference record of this pathway):
General Information: Chlorophyll a (Chla) and chlorophyll b (Chlb) are the light harvesting pigments that function to capture photons and transfer them to the reaction centers. Chla and Chlb share the same structure except for the side chain at C-7 which is a methyl group in Chla and a formyl group in Chlb. Whereas the biosynthesis of Chla has been widely reported (see chlorophyll a biosynthesis I and chlorophyll a biosynthesis II), that of Chlb has been more elusive. Although it has long been known that Chla appears before Chlb when chlorophyll synthesis begins, little was known of the formation of the formyl group of Chlb. The discovery of the chlorophyllide a oxidase (CAO) showed that this enzyme was sufficient for the transition of a- to b-type chlorophyll pigments [PMID 10758481, 10468639]. The subsequent reduction of Chlb, back to Chla (and its hydrolysis to chlorophyllide a) suggested the existence of a cyclic pathway for chlorophylls interconversion [PMID 8576141, 16228557].
